A KEGG organism pathway
Organism: Arcobacter iocasae (Prokaryotes > Bacteria > Campylobacterota > Arcobacter)
Genes are placed on KEGG's reference pathway by orthology. The organism may not use every step.
Only part of this genome's gene assignments is listed here.

Reaction sequence 1 (genes listed for only part of it):
1. D-Fructose 6-phosphate => D-Glucosamine 6-phosphate. L-Glutamine + D-Fructose 6-phosphate <=> L-Glutamate + D-Glucosamine 6-phosphate (R00768, EC 2.6.1.16). Catalysed by glutamine---fructose-6-phosphate transaminase (isomerizing): glmS (LXN10_09965).
2. D-Glucosamine 6-phosphate <=> alpha-D-Glucosamine 1-phosphate. alpha-D-Glucosamine 1-phosphate <=> D-Glucosamine 6-phosphate (R02060, EC 5.4.2.10). Catalysed by phosphoglucosamine mutase: glmM (LXN10_08100).
3. alpha-D-Glucosamine 1-phosphate => N-Acetyl-alpha-D-glucosamine 1-phosphate. Acetyl-CoA + alpha-D-Glucosamine 1-phosphate <=> CoA + N-Acetyl-alpha-D-glucosamine 1-phosphate (R05332, EC 2.3.1.157). Catalysed by bifunctional UDP-N-acetylglucosamine pyrophosphorylase / glucosamine-1-phosphate N-acetyltransferase: glmU (LXN10_05400).
4. N-Acetyl-alpha-D-glucosamine 1-phosphate => UDP-N-acetyl-alpha-D-glucosamine. UTP + N-Acetyl-alpha-D-glucosamine 1-phosphate <=> Diphosphate + UDP-N-acetyl-alpha-D-glucosamine (R00416, EC 2.7.7.23). Catalysed by bifunctional UDP-N-acetylglucosamine pyrophosphorylase / glucosamine-1-phosphate N-acetyltransferase: glmU.
5. UDP-N-acetyl-alpha-D-glucosamine => UDP-N-acetyl-3-(1-carboxyvinyl)-D-glucosamine. Phosphoenolpyruvate + UDP-N-acetyl-alpha-D-glucosamine <=> UDP-N-acetyl-3-(1-carboxyvinyl)-D-glucosamine + Orthophosphate (R00660, EC 2.5.1.7). Catalysed by UDP-N-acetylglucosamine 1-carboxyvinyltransferase: murA (LXN10_02165).
6. UDP-N-acetyl-3-(1-carboxyvinyl)-D-glucosamine => UDP-N-acetylmuramate. Reaction R03191 or R03192.

Reaction sequence 2 (genes listed for only part of it):
1. alpha-D-Glucose => alpha-D-Glucose 6-phosphate. Reaction R01786 or R02189.
2. alpha-D-Glucose 6-phosphate <=> D-Glucose 1-phosphate. D-Glucose 1-phosphate <=> alpha-D-Glucose 6-phosphate (R00959, EC 5.4.2.2). Catalysed by phosphoglucomutase: pgm (LXN10_07705).
3. D-Glucose 1-phosphate <=> UDP-glucose. UTP + D-Glucose 1-phosphate <=> Diphosphate + UDP-glucose (R00289, EC 2.7.7.9). Catalysed by UTP--glucose-1-phosphate uridylyltransferase: galU (LXN10_07680), galU (LXN10_08385).

Further reactions:
- UDP-glucose <=> UDP-alpha-D-galactose (R00291, EC 5.1.3.2). Catalysed by UDP-glucose 4-epimerase: galE (LXN10_03505).
- UDP-N-acetyl-alpha-D-glucosamine <=> UDP-N-acetyl-D-mannosamine (R00420, EC 5.1.3.14). Catalysed by UDP-N-acetylglucosamine 2-epimerase (non-hydrolysing): wecB (LXN10_03435).
- alpha-D-Glucose 6-phosphate <=> beta-D-Fructose 6-phosphate (R02740, EC 5.3.1.9). Catalysed by glucose-6-phosphate isomerase: LXN10_08390.
- alpha-D-Glucose 6-phosphate <=> D-Fructose 6-phosphate (R13199, EC 5.3.1.9). Catalysed by glucose-6-phosphate isomerase: LXN10_08390.

This pathway is Amino sugar and nucleotide sugar metabolism - Arcobacter iocasae.
KEGG pathway aie00520
Class: Metabolism > Glycan biosynthesis and metabolism

Modules complete in this genome:
- UDP-GlcNAc biosynthesis, prokaryotes, Fru-6P => UDP-GlcNAc (M00909)
- UDP-MurNAc biosynthesis, Fru-6P => UDP-MurNAc (M00995)
